A KEGG organism pathway
Organism: Larus michahellis (yellow-legged gull) (Eukaryotes > Animals > Birds > other Neoaves)
The steps and any description are KEGG's general ones. This genome's genes are matched to them by orthology.
Only part of this genome's gene assignments is listed here.

## Interactions and regulation (reference wiring, genes placed by orthology)
  L-Noradrenaline activates ADRB1 and ADRB2.
  ADRB1 activates GNAS.
  GNAS activates ADCY1 group (ADCY1, ADCY2, ADCY3, ADCY5, ADCY6, ADCY7, ADCY8, ADCY9).
  ADCY1 group activates RAPGEF4.
  RAPGEF4 activates MAPK13 group (MAPK13, MAPK14, MAPK11, MAPK12).
  ADRB2 activates GNAS and GNAI3/GNAI1/GNAI2.
  GNAI3/GNAI1/GNAI2 activates MAPK1 and PIK3CG/PIK3R6/PIK3R5.
  PIK3CG/PIK3R6/PIK3R5 activates AKT3/AKT1/141736789 [AKT].
  L-Adrenaline activates ADRB1 and ADRB2.
  Isoproterenol activates ADRB1 and ADRB2.
  KCNK2 binds POPDC1/POPDC2/POPDC3.
  3',5'-Cyclic AMP activates PRKACB and POPDC1/POPDC2/POPDC3.
  PRKACB activates ATP1A1 group (ATP1A1, ATP1B3, ATP1B1, ATP1B4, FXYD2, 141736747 [ATP1A], 141737221 [ATP1B]), SLC9A1, KCNQ1/KCNE1/141744238 [KCNQ1], ATP2B4 group (ATP2B4, ATP2B3, ATP2B1, ATP2B2), SLC8A2/SLC8A1/SLC8A3, SCN1B/SCN4B/141738599 [SCN5A], CACNA1C group (CACNA1C, CACNA1D, CACNA1S, CACNA2D1, CACNA2D2, CACNA2D3, CACNA2D4, CACNG1, CACNG3, CACNG4, CACNG5, CACNG7, 141737112 [CACNA1F]), RYR2, PLN, PPP1R1A and CREB1 group (CREB1, ATF2, ATF4, CREB3L3, CREB3L4, CREB3, CREB3L2, CREB3L1, CREB5) by phosphorylation.
  PLN binds ATP2A1/ATP2A3/ATP2A2.
  PPP1R1A inhibits PPP1CB/PPP1CA/PPP1CC.
  PPP1CB/PPP1CA/PPP1CC activates PLN by dephosphorylation.
  PPP2CB group (PPP2CB, PPP2CA, PPP2R2A, PPP2R2C, PPP2R2D, PPP2R2B, PPP2R3C, PPP2R3A, PPP2R3B, PPP2R5D, PPP2R5A, PPP2R5E, PPP2R5C) inhibits CACNA1C group and RYR2 by dephosphorylation.
  Calcium cation activates CALM3 group (CALM3, CALM2, CALM1, CALML4, 141737664 [CALM]) and RYR2.
  CALM3 group activates CAMK2B group (CAMK2B, CAMK2D, CAMK2G, CAMK2A).
  CAMK2B group activates SCN1B/SCN4B/141738599 [SCN5A], CACNA1C group and RYR2 by phosphorylation.
  PPP1CB/PPP1CA/PPP1CC inhibits CACNA1C group and RYR2 by dephosphorylation.
  TNNT2 dissociates from ACTC1/141742890 [ACTC1].
  ACTC1/141742890 [ACTC1] binds MYL2/MYL3/141735293 [MYH6_7].
  PPP2CB group inhibits PPP1R1A by dephosphorylation.
  PLCB4/PLCB1/PLCB2 activates Diacylglycerol and D-myo-Inositol 1,4,5-trisphosphate.
  Diacylglycerol activates PRKCA.
  PRKCA activates PPP1R1A by phosphorylation.
  PRKCA activates MAPK1.
  L-Noradrenaline activates ADRA1A/ADRA1B/ADRA1D.
  L-Adrenaline activates ADRA1A/ADRA1B/ADRA1D.
  AGT activates AGTR1/AGTR2.
  TPM1 group (TPM1, TPM2, TPM3, TPM4) binds ACTC1/141742890 [ACTC1].
  Calcium cation activates PRKCA.

## Genes
  FXYD2 (141732257): sodium/potassium-transporting ATPase subunit gamma (FXYD domain-containing ion transport regulator 2) [K01538]
  141736747: sodium/potassium-transporting ATPase subunit alpha [K01539; EC 7.2.2.13]
  ATP1A1 (141746128): sodium/potassium-transporting ATPase subunit alpha [K01539; EC 7.2.2.13]
  141737221: sodium/potassium-transporting ATPase subunit beta [K01540]
  ATP1B3 (141745278): sodium/potassium-transporting ATPase subunit beta [K01540]
  ATP1B1 (141746502): sodium/potassium-transporting ATPase subunit beta [K01540]
  ATP1B4 (141748995): sodium/potassium-transporting ATPase subunit beta [K01540]
  BCL2 (141739245): apoptosis regulator Bcl-2 [K02161]
  CALM3 (141734954): (RefSeq) calmodulin-3 isoform X1 [K02183]
  141737664: calmodulin, striated muscle [K02183]
  CALM2 (141740653): (RefSeq) calmodulin-2 [K02183]
  CALM1 (141742668): (RefSeq) calmodulin-1 [K02183]
  CALML4 (141748242): (RefSeq) calmodulin-like protein 4 [K02183]
  PRKCA (141751399): (RefSeq) protein kinase C alpha type isoform X1 [K02677; EC 2.7.11.13]
  ADRA1A (141733424): adrenergic receptor alpha-1A [K04135]
  ADRA1B (141749832): adrenergic receptor alpha-1B [K04136]
  ADRA1D (141743335): adrenergic receptor alpha-1D [K04137]
  ADRB1 (141744825): adrenergic receptor beta-1 [K04141]
  ADRB2 (141749853): adrenergic receptor beta-2 [K04142]
  AGTR1 (141744551): (RefSeq) type-1 angiotensin II receptor [K04166]
  AGTR2 (141748624): angiotensin II receptor type 2 [K04167]
  PRKACB (141748005): protein kinase A [K04345; EC 2.7.11.11]
  RAPGEF4 (141746164): (RefSeq) rap guanine nucleotide exchange factor 4 isoform X1 [K04351]
  PPP2R2A (141733320): serine/threonine-protein phosphatase 2A regulatory subunit B [K04354]
  PPP2R2C (141743428): serine/threonine-protein phosphatase 2A regulatory subunit B [K04354]
  PPP2R2D (141744359): serine/threonine-protein phosphatase 2A regulatory subunit B [K04354]
  PPP2R2B (141749854): serine/threonine-protein phosphatase 2A regulatory subunit B [K04354]
  MAPK1 (141750547): mitogen-activated protein kinase 1/3 [K04371; EC 2.7.11.24]
  ATF4 (141740227): cyclic AMP-dependent transcription factor ATF-4 [K04374]
  PPP2CB (141743728): (RefSeq) serine/threonine-protein phosphatase 2A catalytic subunit beta isoform isoform X1 [K04382; EC 3.1.3.16]
  PPP2CA (141749679): (RefSeq) serine/threonine-protein phosphatase 2A catalytic subunit alpha isoform [K04382; EC 3.1.3.16]
  MAPK13 (141733657): p38 MAP kinase [K04441; EC 2.7.11.24]
  MAPK14 (141733658): p38 MAP kinase [K04441; EC 2.7.11.24]
  MAPK11 (141744897): p38 MAP kinase [K04441; EC 2.7.11.24]
  MAPK12 (141745002): p38 MAP kinase [K04441; EC 2.7.11.24]
  ATF2 (141746058): cyclic AMP-dependent transcription factor ATF-2 [K04450]
  141736789: RAC serine/threonine-protein kinase [K04456; EC 2.7.11.1]
  AKT3 (141740762): RAC serine/threonine-protein kinase [K04456; EC 2.7.11.1]
  AKT1 (141742183): RAC serine/threonine-protein kinase [K04456; EC 2.7.11.1]
  CAMK2B (141733490): calcium/calmodulin-dependent protein kinase (CaM kinase) II [K04515; EC 2.7.11.17]
  CAMK2D (141743724): calcium/calmodulin-dependent protein kinase (CaM kinase) II [K04515; EC 2.7.11.17]
  CAMK2G (141744722): calcium/calmodulin-dependent protein kinase (CaM kinase) II [K04515; EC 2.7.11.17]
  CAMK2A (141750005): calcium/calmodulin-dependent protein kinase (CaM kinase) II [K04515; EC 2.7.11.17]
  GNAI3 (141733818): guanine nucleotide-binding protein G(i) subunit alpha [K04630]
  GNAI1 (141741646): guanine nucleotide-binding protein G(i) subunit alpha [K04630]
  GNAI2 (141749373): guanine nucleotide-binding protein G(i) subunit alpha [K04630]
  GNAS (141750085): guanine nucleotide-binding protein G(s) subunit alpha [K04632]
  141738599: voltage-gated sodium channel type V alpha [K04838]
  SCN1B (141737082): voltage-gated sodium channel type I beta [K04845]
  SCN4B (141732420): voltage-gated sodium channel type IV beta [K04848]
  CACNA1C (141742330): voltage-dependent calcium channel L type alpha-1C [K04850]
  CACNA1D (141749593): voltage-dependent calcium channel L type alpha-1D [K04851]
  141737112: voltage-dependent calcium channel L type alpha-1F [K04853]
  CACNA1S (141733804): voltage-dependent calcium channel L type alpha-1S [K04857]
  CACNA2D1 (141732010): voltage-dependent calcium channel alpha-2/delta-1 [K04858]
  CACNA2D2 (141749566): voltage-dependent calcium channel alpha-2/delta-2 [K04859]
  CACNA2D3 (141749605): voltage-dependent calcium channel alpha-2/delta-3 [K04860]
  CACNA2D4 (141742314): voltage-dependent calcium channel alpha-2/delta-4 [K04861]
  CACNG1 (141751417): voltage-dependent calcium channel gamma-1 [K04866]
  CACNG3 (141747801): voltage-dependent calcium channel gamma-3 [K04868]
  CACNG4 (141751129): voltage-dependent calcium channel gamma-4 [K04869]
  CACNG5 (141751304): voltage-dependent calcium channel gamma-5 [K04870]
  CACNG7 (141737255): voltage-dependent calcium channel gamma-7 [K04872]
  KCNE1 (141737871): potassium voltage-gated channel Isk-related subfamily E member 1 [K04894]
  KCNK2 (141740567): potassium channel subfamily K member 2 [K04913]
  KCNQ1 (141742723): potassium voltage-gated channel KQT-like subfamily member 1 [K04926]
  141744238: potassium voltage-gated channel KQT-like subfamily member 1 [K04926]
  RYR2 (141740776): ryanodine receptor 2 [K04962]
  SLC9A1 (141733061): solute carrier family 9 (sodium/hydrogen exchanger), member 1 [K05742]
  SLC8A2 (141736811): solute carrier family 8 (sodium/calcium exchanger) [K05849]
  SLC8A1 (141740431): solute carrier family 8 (sodium/calcium exchanger) [K05849]
  SLC8A3 (141742464): solute carrier family 8 (sodium/calcium exchanger) [K05849]
  ATP2B4 (141733770): P-type Ca2+ transporter type 2B [K05850; EC 7.2.2.10]
  ATP2B3 (141736820): P-type Ca2+ transporter type 2B [K05850; EC 7.2.2.10]
  ATP2B1 (141738812): P-type Ca2+ transporter type 2B [K05850; EC 7.2.2.10]
  ATP2B2 (141749263): P-type Ca2+ transporter type 2B [K05850; EC 7.2.2.10]
  PLN (141741044): phospholamban [K05852]
  ATP2A1 (141737277): P-type Ca2+ transporter type 2A [K05853; EC 7.2.2.10]
  ATP2A3 (141746023): P-type Ca2+ transporter type 2A [K05853; EC 7.2.2.10]
  ATP2A2 (141750559): P-type Ca2+ transporter type 2A [K05853; EC 7.2.2.10]
  PLCB4 (141740206): (RefSeq) 1-phosphatidylinositol 4,5-bisphosphate phosphodiesterase beta-4 isoform X1 [K05858; EC 3.1.4.11]
  PLCB1 (141740207): (RefSeq) 1-phosphatidylinositol 4,5-bisphosphate phosphodiesterase beta-1 isoform X1 [K05858; EC 3.1.4.11]
  PLCB2 (141742982): (RefSeq) 1-phosphatidylinositol 4,5-bisphosphate phosphodiesterase beta-2 isoform X1 [K05858; EC 3.1.4.11]
  CREB1 (141746106): cyclic AMP-responsive element-binding protein 1 [K05870]
  PPP1CB (141740654): serine/threonine-protein phosphatase PP1 catalytic subunit [K06269; EC 3.1.3.16]
  PPP1CA (141742911): serine/threonine-protein phosphatase PP1 catalytic subunit [K06269; EC 3.1.3.16]
  PPP1CC (141750713): serine/threonine-protein phosphatase PP1 catalytic subunit [K06269; EC 3.1.3.16]
  ADCY1 (141739090): adenylate cyclase 1 [K08041; EC 4.6.1.1]
  ADCY2 (141739293): adenylate cyclase 2 [K08042; EC 4.6.1.1]
  ADCY3 (141741448): adenylate cyclase 3 [K08043; EC 4.6.1.1]
  ADCY5 (141746073): adenylate cyclase 5 [K08045; EC 4.6.1.1]
  ADCY6 (141733848): adenylate cyclase 6 [K08046; EC 4.6.1.1]
  ADCY7 (141741912): adenylate cyclase 7 [K08047; EC 4.6.1.1]
  ADCY8 (141739823): adenylate cyclase 8 [K08048; EC 4.6.1.1]
  ADCY9 (141747565): adenylate cyclase 9 [K08049; EC 4.6.1.1]
  PPP1R1A (141733968): protein phosphatase 1 regulatory subunit 1A [K08050]
  CREB5 (141738869): cyclic AMP-responsive element-binding protein 5 [K09047]
  CREB3L3 (141734139): cyclic AMP-responsive element-binding protein 3 [K09048]
  CREB3L4 (141734540): cyclic AMP-responsive element-binding protein 3 [K09048]
  CREB3 (141735714): cyclic AMP-responsive element-binding protein 3 [K09048]
  CREB3L2 (141741722): cyclic AMP-responsive element-binding protein 3 [K09048]
  CREB3L1 (141742376): cyclic AMP-responsive element-binding protein 3 [K09048]
  TPM3 (141734467): tropomyosin 3 [K09290]
  AGT (141740827): angiotensinogen [K09821]
  MYL2 (141750744): myosin regulatory light chain 2 [K10351]
  TPM1 (141748763): tropomyosin 1 [K10373]
  TPM2 (141735792): tropomyosin 2 [K10374]
  TPM4 (141734181): tropomyosin 4 [K10375]
  PPP2R3C (141742564): serine/threonine-protein phosphatase 2A regulatory subunit B'' [K11583]
  PPP2R3A (141744991): serine/threonine-protein phosphatase 2A regulatory subunit B'' [K11583]
  PPP2R3B (141751283): serine/threonine-protein phosphatase 2A regulatory subunit B'' [K11583]
  PPP2R5D (141740301): serine/threonine-protein phosphatase 2A regulatory subunit B' [K11584]
  PPP2R5A (141740584): serine/threonine-protein phosphatase 2A regulatory subunit B' [K11584]
  PPP2R5E (141742158): serine/threonine-protein phosphatase 2A regulatory subunit B' [K11584]
  PPP2R5C (141742223): serine/threonine-protein phosphatase 2A regulatory subunit B' [K11584]
  TNNT2 (141733791): troponin T, cardiac muscle [K12045]
  ACTC1 (141742530): actin, alpha cardiac muscle [K12314]
  141742890: actin, alpha cardiac muscle [K12314]
  MYL3 (141738550): myosin light chain 3 [K12749]
  141735293: myosin heavy chain 6/7 [K17751]
  POPDC1 (141741115): blood vessel epicardial substance [K21108]
  PIK3CG (141740470): (RefSeq) phosphatidylinositol 4,5-bisphosphate 3-kinase catalytic subunit gamma isoform [K21289; EC 2.7.1.153]
  PIK3R6 (141751264): (RefSeq) phosphoinositide 3-kinase regulatory subunit 6 isoform X1 [K21290]
  PIK3R5 (141751287): (RefSeq) phosphoinositide 3-kinase regulatory subunit 5 isoform X1 [K21290]
  POPDC2 (141746092): popeye domain-containing protein 2 [K26206]
  POPDC3 (141741116): popeye domain-containing protein 3 [K26207]

The pathway described above: Adrenergic signaling in cardiomyocytes - Larus michahellis (yellow-legged gull)
KEGG pathway lmic04261
Class: Organismal Systems > Circulatory system
